# Steroid biosynthesis - Trachymyrmex cornetzi
KEGG pathway tcz00100
Organism: Trachymyrmex cornetzi (Eukaryotes > Animals > Insects > Hymenoptera)
Projected from a reference pathway through KEGG orthologs, so not all of it need apply to this organism.
Only part of this genome's gene assignments is listed here.
Class: Metabolism > Lipid metabolism

Reactions
- 4,4-Dimethyl-5alpha-cholesta-8,14,24-trien-3beta-ol => 14-Demethyllanosterol. 14-Demethyllanosterol + NADP+ <=> 4,4-Dimethyl-5alpha-cholesta-8,14,24-trien-3beta-ol + NADPH + H+ (R05639, EC 1.3.1.70). Catalysed by Delta14-sterol reductase (lamin-B receptor): LBR (108768389).
- Vitamin D3 => Calcidiol. Calcidiol + [Oxidized NADPH---hemoprotein reductase] + H2O <=> Vitamin D3 + [Reduced NADPH---hemoprotein reductase] + Oxygen (R03611, EC 1.14.14.24). Catalysed by vitamin D 25-hydroxylase: Cyp18a1 (108764171).
- Cholesterol ester => Cholesterol. Cholesterol ester + H2O <=> Cholesterol + Fatty acid (R01462, EC 3.1.1.13). Catalysed by lysosomal acid lipase/cholesteryl ester hydrolase: 108761101, 108765426, 108767960.
